# Valine, leucine and isoleucine biosynthesis - Salinispora arenicola
KEGG pathway saq00290
Organism: Salinispora arenicola (Prokaryotes > Bacteria > Actinomycetota > Salinispora)
The steps and any description are KEGG's general ones. This genome's genes are matched to them by orthology.
Class: Metabolism > Amino acid metabolism

## Valine/isoleucine biosynthesis, pyruvate => valine / 2-oxobutanoate => isoleucine (module M00019, complete in this genome)
1) Pyruvate => (S)-2-Acetolactate. (S)-2-Acetolactate + CO2 <=> 2 Pyruvate (R00226, EC 2.2.1.6). Catalysed by acetolactate synthase I/II/III large subunit: Sare_2955, Sare_2067, Sare_1123; acetolactate synthase I/III small subunit: Sare_1124.
2) (S)-2-Acetolactate <=> 3-Hydroxy-3-methyl-2-oxobutanoic acid (R05071, EC 1.1.1.86). Catalysed by ketol-acid reductoisomerase: Sare_1125.
3) 3-Hydroxy-3-methyl-2-oxobutanoic acid <=> (R)-2,3-Dihydroxy-3-methylbutanoate. (R)-2,3-Dihydroxy-3-methylbutanoate + NADP+ <=> 3-Hydroxy-3-methyl-2-oxobutanoic acid + NADPH + H+ (R04440, EC 1.1.1.86). Catalysed by ketol-acid reductoisomerase: Sare_1125.
Alternative to steps 2-3: (S)-2-Acetolactate => (R)-2,3-Dihydroxy-3-methylbutanoate. (R)-2,3-Dihydroxy-3-methylbutanoate + NADP+ <=> (S)-2-Acetolactate + NADPH + H+ (R04439, EC 1.1.1.86). Catalysed by ketol-acid reductoisomerase: Sare_1125.
4) (R)-2,3-Dihydroxy-3-methylbutanoate => 3-Methyl-2-oxobutanoic acid. (R)-2,3-Dihydroxy-3-methylbutanoate <=> 3-Methyl-2-oxobutanoic acid + H2O (R04441, EC 4.2.1.9). Catalysed by dihydroxy-acid dehydratase: Sare_1121.
5) 3-Methyl-2-oxobutanoic acid => L-Valine. L-Valine + 2-Oxoglutarate <=> 3-Methyl-2-oxobutanoic acid + L-Glutamate (R01214, EC 2.6.1.42). Catalysed by branched-chain amino acid aminotransferase: Sare_1130.
6) New starting compound: 2-Oxobutanoate => (S)-2-Aceto-2-hydroxybutanoate. Pyruvate + 2-Oxobutanoate <=> (S)-2-Aceto-2-hydroxybutanoate + CO2 (R08648, EC 2.2.1.6). Catalysed by acetolactate synthase I/II/III large subunit: Sare_2955, Sare_2067, Sare_1123; acetolactate synthase I/III small subunit: Sare_1124.
7) (S)-2-Aceto-2-hydroxybutanoate <=> (R)-3-Hydroxy-3-methyl-2-oxopentanoate (R05069, EC 1.1.1.86). Catalysed by ketol-acid reductoisomerase: Sare_1125.
8) (R)-3-Hydroxy-3-methyl-2-oxopentanoate <=> (R)-2,3-Dihydroxy-3-methylpentanoate. (R)-2,3-Dihydroxy-3-methylpentanoate + NADP+ <=> (R)-3-Hydroxy-3-methyl-2-oxopentanoate + NADPH + H+ (R05068, EC 1.1.1.86). Catalysed by ketol-acid reductoisomerase: Sare_1125.
9) (R)-2,3-Dihydroxy-3-methylpentanoate => (S)-3-Methyl-2-oxopentanoic acid. (R)-2,3-Dihydroxy-3-methylpentanoate <=> (S)-3-Methyl-2-oxopentanoic acid + H2O (R05070, EC 4.2.1.9). Catalysed by dihydroxy-acid dehydratase: Sare_1121.
10) (S)-3-Methyl-2-oxopentanoic acid => L-Isoleucine. L-Isoleucine + 2-Oxoglutarate <=> (S)-3-Methyl-2-oxopentanoic acid + L-Glutamate (R02199, EC 2.6.1.42). Catalysed by branched-chain amino acid aminotransferase: Sare_1130.

## Leucine biosynthesis, 2-oxoisovalerate => 2-oxoisocaproate (module M00432, complete in this genome)
1) 3-Methyl-2-oxobutanoic acid + Acetyl-CoA => alpha-Isopropylmalate. alpha-Isopropylmalate + CoA <=> Acetyl-CoA + 3-Methyl-2-oxobutanoic acid + H2O (R01213, EC 2.3.3.13). Catalysed by 2-isopropylmalate synthase: Sare_1133, Sare_0263.
2) alpha-Isopropylmalate <=> (2R,3S)-3-Isopropylmalate. alpha-Isopropylmalate <=> 2-Isopropylmaleate + H2O (R03968, EC 4.2.1.33). Catalysed by 3-isopropylmalate/(R)-2-methylmalate dehydratase large subunit: Sare_1149; 3-isopropylmalate/(R)-2-methylmalate dehydratase small subunit: Sare_1150. Then: (2R,3S)-3-Isopropylmalate <=> 2-Isopropylmaleate + H2O (R04001, EC 4.2.1.33). Catalysed by 3-isopropylmalate/(R)-2-methylmalate dehydratase large subunit: Sare_1149; 3-isopropylmalate/(R)-2-methylmalate dehydratase small subunit: Sare_1150.
3) (2R,3S)-3-Isopropylmalate => 4-Methyl-2-oxopentanoate. (2R,3S)-3-Isopropylmalate + NAD+ <=> (2S)-2-Isopropyl-3-oxosuccinate + NADH + H+ (R04426, EC 1.1.1.85). Catalysed by 3-isopropylmalate dehydrogenase: Sare_1129. Then: 4-Methyl-2-oxopentanoate + CO2 <=> (2S)-2-Isopropyl-3-oxosuccinate (R01652). Non-enzymatic.

## Isoleucine biosynthesis, pyruvate => 2-oxobutanoate (module M00535, partly present)
1) Pyruvate => (R)-2-Methylmalate. Reaction R07399. No gene is listed for this step.
2) (R)-2-Methylmalate => 2-Methylmaleate. (R)-2-Methylmalate <=> 2-Methylmaleate + H2O (R03896, EC 4.2.1.35). Catalysed by 3-isopropylmalate/(R)-2-methylmalate dehydratase large subunit: Sare_1149; 3-isopropylmalate/(R)-2-methylmalate dehydratase small subunit: Sare_1150.
3) 2-Methylmaleate => D-erythro-3-Methylmalate. 2-Methylmaleate + H2O <=> D-erythro-3-Methylmalate (R03898, EC 4.2.1.35). Catalysed by 3-isopropylmalate/(R)-2-methylmalate dehydratase large subunit: Sare_1149; 3-isopropylmalate/(R)-2-methylmalate dehydratase small subunit: Sare_1150.
4) D-erythro-3-Methylmalate => 2-Oxobutanoate. 2-Oxobutanoate + CO2 + NADH + H+ <=> D-erythro-3-Methylmalate + NAD+ (R00994, EC 1.1.1.85). Catalysed by 3-isopropylmalate dehydrogenase: Sare_1129.

## Further reactions
L-Threonine => 2-Oxobutanoate. L-Threonine <=> 2-Oxobutanoate + Ammonia (R00996, EC 4.3.1.19). Catalysed by threonine dehydratase: Sare_0865.
L-Leucine <=> 4-Methyl-2-oxopentanoate. L-Leucine + 2-Oxoglutarate <=> 4-Methyl-2-oxopentanoate + L-Glutamate (R01090, EC 2.6.1.42). Catalysed by branched-chain amino acid aminotransferase: Sare_1130.

## Modules complete in this genome
Valine/isoleucine biosynthesis, pyruvate => valine / 2-oxobutanoate => isoleucine (M00019)
Isoleucine biosynthesis, threonine => 2-oxobutanoate => isoleucine (M00570)
Leucine biosynthesis, 2-oxoisovalerate => 2-oxoisocaproate (M00432)
